Pathway: Propanoate metabolism - Thermus parvatiensis
KEGG pathway tpar00640
Organism: Thermus parvatiensis (Prokaryotes > Bacteria > Deinococcota > Thermus)
Derived from the reference map by orthology, which does not show that the pathway is active here.
Class: Metabolism > Carbohydrate metabolism

Propanoyl-CoA metabolism, propanoyl-CoA => succinyl-CoA (module M00741, partly present)
Step 1: Propanoyl-CoA => (S)-Methylmalonyl-CoA. Reaction R01859. No gene is listed for this step.
Step 2: (S)-Methylmalonyl-CoA <=> (R)-Methylmalonyl-CoA. (R)-Methylmalonyl-CoA <=> (S)-Methylmalonyl-CoA (R02765, EC 5.1.99.1). Catalysed by methylmalonyl-CoA/ethylmalonyl-CoA epimerase: AV541_08730.
Step 3: (R)-Methylmalonyl-CoA <=> Succinyl-CoA (R00833, EC 5.4.99.2). Catalysed by methylmalonyl-CoA mutase, N-terminal domain: AV541_04495, AV541_05555; methylmalonyl-CoA mutase, C-terminal domain: AV541_05560.

Further reactions
* Oxaloacetate + Propanoyl-CoA <=> 2-Methylcitrate. 2-Methylcitrate + CoA <=> Propanoyl-CoA + Oxaloacetate + H2O (R00931, EC 2.3.3.5). Catalysed by 2-methylcitrate synthase: AV541_04035.
* Thiamin diphosphate + 2-Oxobutanoate => 2-(alpha-Hydroxypropyl)thiamine diphosphate. 2-Oxobutanoate + Thiamin diphosphate <=> 2-(alpha-Hydroxypropyl)thiamine diphosphate + CO2 (R10996, EC 1.2.4.4). Catalysed by 2-oxoisovalerate dehydrogenase E1 component subunit beta: AV541_00040.
* 2-(alpha-Hydroxypropyl)thiamine diphosphate + Enzyme N6-(lipoyl)lysine <=> Enzyme N6-(S-propyldihydrolipoyl)lysine + Thiamin diphosphate (R10997, EC 1.2.4.4). Catalysed by 2-oxoisovalerate dehydrogenase E1 component subunit beta: AV541_00040.
* Enzyme N6-(dihydrolipoyl)lysine => Enzyme N6-(lipoyl)lysine. Enzyme N6-(dihydrolipoyl)lysine + NAD+ <=> Enzyme N6-(lipoyl)lysine + NADH + H+ (R07618, EC 1.8.1.4). Catalysed by dihydrolipoyl dehydrogenase: AV541_00050, AV541_00390.
* beta-Alanine <=> 3-Oxopropanoate. beta-Alanine + 2-Oxoglutarate <=> 3-Oxopropanoate + L-Glutamate (R00908, EC 2.6.1.19). Catalysed by 4-aminobutyrate aminotransferase: AV541_06405.
* Acetyl-CoA => Malonyl-CoA. ATP + Acetyl-CoA + HCO3- <=> ADP + Orthophosphate + Malonyl-CoA (R00742, EC 6.4.1.2). Catalysed by acetyl-CoA carboxylase, biotin carboxylase subunit: AV541_05150; acetyl-CoA carboxylase carboxyl transferase subunit alpha: AV541_01915; acetyl-CoA carboxylase carboxyl transferase subunit beta: AV541_01910.
* Succinate <=> Succinyl-CoA. ATP + Succinate + CoA <=> ADP + Orthophosphate + Succinyl-CoA (R00405, EC 6.2.1.5). Catalysed by succinyl-CoA synthetase beta subunit: sucC (AV541_08000).
* 2-Hydroxybutanoic acid <=> 2-Oxobutanoate. 2-Hydroxybutanoic acid + NAD+ <=> 2-Oxobutanoate + NADH + H+ (R01000, EC 1.1.1.27). Catalysed by L-lactate dehydrogenase: AV541_05200.
* Glycerone phosphate => Methylglyoxal. Glycerone phosphate <=> Methylglyoxal + Orthophosphate (R01016, EC 4.2.3.3). Catalysed by methylglyoxal synthase: AV541_01735.
